EMBL GEMs Saccharopolyspora jiangxiensis CGMCC 4 3529: Tyrosine metabolism
Organism: Saccharopolyspora jiangxiensis CGMCC 4 3529
7 reactions and 6 genes.
The model file names no subsystems; reactions are grouped by the subsystem or pathway that their identifiers have in BiGG, VMH, KEGG or MetaCyc, so a group may be only a fragment of its pathway.

reaction | equation | compartment | EC | gene rule | PMID
4 Hydroxyphenylpyruvateoxygen oxidoreductase | 3-(4-Hydroxyphenyl)pyruvate + O2 -> CO2 + Homogentisate | cytosol | 1.13.11.27 | WP_093350108.1 | -
Homogentisateoxygen 1 2 oxidoreductase  decyclizing | O2 + Homogentisate -> H+ + 4 Maleylacetoacetate | cytosol | 1.13.11.5 | WP_093358090.1 | -
Maleylacetoacetate isomerase | 4 Maleylacetoacetate -> 4 Fumarylacetoacetate | cytosol | 5.2.1.2 | - | -
Fumarylacetoacetase | H2O + 4 Fumarylacetoacetate -> Acetoacetate + Fumarate + H+ | cytosol | 3.7.1.2 | WP_093358089.1 | -
5 carboxymethyl 2 hydroxymuconate delta isomerase | 5-Carboxymethyl-2-hydroxymuconate -> 5-Carboxy-2-oxohept-3-enedioate | cytosol | 5.3.3.10 | - | -
2-hydroxyhepta-2,4-diene-1,7-dioate isomerase | 2-Hydroxyhepta-2-4-dienedioate <-> 2-Oxohept-3-ene-1,7-dioate | cytosol | - | WP_093348808.1 or WP_093357343.1 | -
2-oxo-hept-3-ene-1,7-dioate hydratase | H2O + 2-Oxohept-3-ene-1,7-dioate -> 2,4-Dihydroxyhept-2-enedioate | cytosol | 4.2.1.- | WP_093358080.1 | -